MapMan bin: Redox homeostasis > thiol-based redox regulation > thioredoxin activities > atypical thioredoxin (ACHT)
Species: Ceratophyllum demersum
Database: MapMan bin assignment (PLAZA 5.0)
Identifier: 10.4.3.5
Parent bin: Redox homeostasis > thiol-based redox regulation > thioredoxin activities

Genes assigned to this bin (7):
CDE02G0525 CDE02G1647 CDE02G2106 CDE02G3611 CDE04G1373 CDE08G0163 CDE09G0588
